One subsystem of EMBL GEMs Comamonas kerstersii 8943, a genome-scale metabolic model of Comamonas kerstersii 8943: 113 reactions and 34 genes.
The model file names no subsystems; reactions are grouped by the subsystem or pathway that their identifiers have in BiGG, VMH, KEGG or MetaCyc, so a group may be only a fragment of its pathway.

1. 3-oxoacyl-[acyl-carrier-protein] reductase (n-C4:0), EC 1.1.1.100
   Acetoacetyl-ACP + H+ + NADPH <=> (3R)-3-Hydroxyacyl-[acyl-carrier protein] + NADP+  (cytosol)
   Genes: B5M06_RS12950 [WP_054066312_1] or phbB [WP_054067054_1] or fabG [WP_054067456_1]

2. 3-hydroxyacyl-[acyl-carrier-protein] dehydratase (n-C4:0), EC 4.2.1.58
   (3R)-3-Hydroxyacyl-[acyl-carrier protein] => But-2-enoyl-[acyl-carrier protein] + H2O  (cytosol)
   Genes: fabZ [WP_054066942_1] or fabA [WP_054067773_1]

3. Enoyl-[acyl-carrier-protein] reductase (NADH) (n-C4:0), EC 2.3.1.-
   But-2-enoyl-[acyl-carrier protein] + H+ + NADH => Butyryl-ACP (n-C4:0ACP) + NAD+  (cytosol)
   Genes: fabI [WP_054065560_1]

4. 3-oxoacyl-[acyl-carrier-protein] synthase (n-C6:0), EC 2.3.1.86
   Butyryl-ACP (n-C4:0ACP) + H+ + Malonyl-[acyl-carrier protein] => 3-Oxohexanoyl-[acyl-carrier protein] + Acyl carrier protein + CO2  (cytosol)
   Genes: fabF [WP_054067455_1] or B5M06_RS02170 [WP_054067458_1] or fabB [WP_054067772_1]

5. 3-oxoacyl-[acyl-carrier-protein] reductase (n-C6:0), EC 2.3.1.86
   3-Oxohexanoyl-[acyl-carrier protein] + H+ + NADPH <=> (R)-3-Hydroxyhexanoyl-[acyl-carrier protein] + NADP+  (cytosol)
   Genes: B5M06_RS12950 [WP_054066312_1] or phbB [WP_054067054_1] or fabG [WP_054067456_1]

6. 3-hydroxyacyl-[acyl-carrier-protein] dehydratase (n-C6:0), EC 4.2.1.59
   (R)-3-Hydroxyhexanoyl-[acyl-carrier protein] => H2O + Trans-Hex-2-enoyl-[acyl-carrier protein]  (cytosol)
   Genes: fabZ [WP_054066942_1] or fabA [WP_054067773_1]

7. Enoyl-[acyl-carrier-protein] reductase (NADH) (n-C6:0), EC 2.3.1.-
   H+ + NADH + Trans-Hex-2-enoyl-[acyl-carrier protein] => Hexanoyl-ACP (n-C6:0ACP) + NAD+  (cytosol)
   Genes: fabI [WP_054065560_1]

8. 3-oxoacyl-[acyl-carrier-protein] synthase (n-C8:0), EC 2.3.1.86
   H+ + Hexanoyl-ACP (n-C6:0ACP) + Malonyl-[acyl-carrier protein] => 3-Oxooctanoyl-[acyl-carrier protein] + Acyl carrier protein + CO2  (cytosol)
   Genes: fabF [WP_054067455_1] or B5M06_RS02170 [WP_054067458_1] or fabB [WP_054067772_1]

9. 3-oxoacyl-[acyl-carrier-protein] reductase (n-C8:0), EC 2.3.1.86
   3-Oxooctanoyl-[acyl-carrier protein] + H+ + NADPH <=> (R)-3-Hydroxyoctanoyl-[acyl-carrier protein] + NADP+  (cytosol)
   Genes: B5M06_RS12950 [WP_054066312_1] or phbB [WP_054067054_1] or fabG [WP_054067456_1]

10. 3-hydroxyacyl-[acyl-carrier-protein] dehydratase (n-C8:0), EC 4.2.1.59
   (R)-3-Hydroxyoctanoyl-[acyl-carrier protein] => H2O + Trans-Oct-2-enoyl-[acyl-carrier protein]  (cytosol)
   Genes: fabZ [WP_054066942_1] or fabA [WP_054067773_1]

11. Enoyl-[acyl-carrier-protein] reductase (NADH) (n-C8:0), EC 2.3.1.-
   H+ + NADH + Trans-Oct-2-enoyl-[acyl-carrier protein] => NAD+ + Octanoyl-ACP (n-C8:0ACP)  (cytosol)
   Genes: fabI [WP_054065560_1]

12. 3-oxoacyl-[acyl-carrier-protein] synthase (n-C10:0), EC 2.3.1.86
   H+ + Malonyl-[acyl-carrier protein] + Octanoyl-ACP (n-C8:0ACP) => 3-Oxodecanoyl-[acyl-carrier protein] + Acyl carrier protein + CO2  (cytosol)
   Genes: fabF [WP_054067455_1] or B5M06_RS02170 [WP_054067458_1] or fabB [WP_054067772_1]

13. 3-oxoacyl-[acyl-carrier-protein] reductase (n-C10:0), EC 2.3.1.86
   3-Oxodecanoyl-[acyl-carrier protein] + H+ + NADPH <=> (R)-3-Hydroxydecanoyl-[acyl-carrier protein] + NADP+  (cytosol)
   Genes: B5M06_RS12950 [WP_054066312_1] or phbB [WP_054067054_1] or fabG [WP_054067456_1]

14. 3-hydroxyacyl-[acyl-carrier-protein] dehydratase (n-C10:0), EC 4.2.1.59
   (R)-3-Hydroxydecanoyl-[acyl-carrier protein] => H2O + Trans-Dec-2-enoyl-[acyl-carrier protein]  (cytosol)
   Genes: fabZ [WP_054066942_1] or fabA [WP_054067773_1]

15. Enoyl-[acyl-carrier-protein] reductase (NADH) (n-C10:0), EC 2.3.1.-
   H+ + NADH + Trans-Dec-2-enoyl-[acyl-carrier protein] => Decanoyl-ACP (n-C10:0ACP) + NAD+  (cytosol)
   Genes: fabI [WP_054065560_1]

16. 3-oxoacyl-[acyl-carrier-protein] synthase (n-C12:0), EC 2.3.1.86
   Decanoyl-ACP (n-C10:0ACP) + H+ + Malonyl-[acyl-carrier protein] => 3-Oxododecanoyl-[acyl-carrier protein] + Acyl carrier protein + CO2  (cytosol)
   Genes: fabF [WP_054067455_1] or B5M06_RS02170 [WP_054067458_1] or fabB [WP_054067772_1]

17. 3-oxoacyl-[acyl-carrier-protein] reductase (n-C12:0), EC 2.3.1.86
   3-Oxododecanoyl-[acyl-carrier protein] + H+ + NADPH <=> (R)-3-Hydroxydodecanoyl-[acyl-carrier protein] + NADP+  (cytosol)
   Genes: B5M06_RS12950 [WP_054066312_1] or phbB [WP_054067054_1] or fabG [WP_054067456_1]

18. 3-hydroxyacyl-[acyl-carrier-protein] dehydratase (n-C12:0), EC 4.2.1.59
   (R)-3-Hydroxydodecanoyl-[acyl-carrier protein] => H2O + Trans-Dodec-2-enoyl-[acyl-carrier protein]  (cytosol)
   Genes: fabZ [WP_054066942_1] or fabA [WP_054067773_1]

19. Enoyl-[acyl-carrier-protein] reductase (NADH) (n-C12:0), EC 2.3.1.-
   H+ + NADH + Trans-Dodec-2-enoyl-[acyl-carrier protein] => Dodecanoyl-ACP (n-C12:0ACP) + NAD+  (cytosol)
   Genes: fabI [WP_054065560_1]

20. 3-oxoacyl-[acyl-carrier-protein] synthase (n-C14:0), EC 2.3.1.86
   Dodecanoyl-ACP (n-C12:0ACP) + H+ + Malonyl-[acyl-carrier protein] => 3-Oxotetradecanoyl-[acyl-carrier protein] + Acyl carrier protein + CO2  (cytosol)
   Genes: fabF [WP_054067455_1] or B5M06_RS02170 [WP_054067458_1] or fabB [WP_054067772_1]

21. 3-oxoacyl-[acyl-carrier-protein] reductase (n-C14:0), EC 2.3.1.86
   3-Oxotetradecanoyl-[acyl-carrier protein] + H+ + NADPH <=> (R)-3-Hydroxytetradecanoyl-[acyl-carrier protein] + NADP+  (cytosol)
   Genes: B5M06_RS12950 [WP_054066312_1] or phbB [WP_054067054_1] or fabG [WP_054067456_1]

22. 3-hydroxyacyl-[acyl-carrier-protein] dehydratase (n-C14:0), EC 4.2.1.59
   (R)-3-Hydroxytetradecanoyl-[acyl-carrier protein] => H2O + Trans-Tetradec-2-enoyl-[acyl-carrier protein]  (cytosol)
   Genes: fabZ [WP_054066942_1] or fabA [WP_054067773_1]

23. Enoyl-[acyl-carrier-protein] reductase (NADH) (n-C14:0), EC 2.3.1.-
   H+ + NADH + Trans-Tetradec-2-enoyl-[acyl-carrier protein] => Myristoyl-ACP (n-C14:0ACP) + NAD+  (cytosol)
   Genes: fabI [WP_054065560_1]

24. 3-oxoacyl-[acyl-carrier-protein] synthase (n-C16:0), EC 2.3.1.86
   H+ + Malonyl-[acyl-carrier protein] + Myristoyl-ACP (n-C14:0ACP) => 3-Oxohexadecanoyl-[acyl-carrier protein] + Acyl carrier protein + CO2  (cytosol)
   Genes: fabF [WP_054067455_1] or B5M06_RS02170 [WP_054067458_1] or fabB [WP_054067772_1]

25. 3-oxoacyl-[acyl-carrier-protein] reductase (n-C16:0), EC 2.3.1.86
   3-Oxohexadecanoyl-[acyl-carrier protein] + H+ + NADPH <=> R-3-hydroxypalmitoyl-[acyl-carrier protein] + NADP+  (cytosol)
   Genes: B5M06_RS12950 [WP_054066312_1] or phbB [WP_054067054_1] or fabG [WP_054067456_1]

26. 3-hydroxyacyl-[acyl-carrier-protein] dehydratase (n-C16:0), EC 4.2.1.59
   R-3-hydroxypalmitoyl-[acyl-carrier protein] => H2O + Trans-Hexadec-2-enoyl-[acyl-carrier protein]  (cytosol)
   Genes: fabZ [WP_054066942_1] or fabA [WP_054067773_1]

27. Enoyl-[acyl-carrier-protein] reductase (NADH) (n-C16:0), EC 1.3.1.9
   H+ + NADH + Trans-Hexadec-2-enoyl-[acyl-carrier protein] => NAD+ + Palmitoyl-ACP (n-C16:0ACP)  (cytosol)
   Genes: fabI [WP_054065560_1]

28. 3-oxoacyl-[acyl-carrier-protein] synthase (n-C18:0), EC 2.3.1.41
   H+ + Malonyl-[acyl-carrier protein] + Palmitoyl-ACP (n-C16:0ACP) => 3-Oxooctadecanoyl-[acyl-carrier protein] + Acyl carrier protein + CO2  (cytosol)
   Genes: fabF [WP_054067455_1] or B5M06_RS02170 [WP_054067458_1] or fabB [WP_054067772_1]

29. 3-oxoacyl-[acyl-carrier-protein] reductase (n-C18:0), EC 1.1.1.100
   3-Oxooctadecanoyl-[acyl-carrier protein] + H+ + NADPH <=> (R)-3-Hydroxyoctadecanoyl-[acyl-carrier protein] + NADP+  (cytosol)
   Genes: B5M06_RS12950 [WP_054066312_1] or phbB [WP_054067054_1] or fabG [WP_054067456_1]

30. 3-hydroxyacyl-[acyl-carrier-protein] dehydratase (n-C18:0), EC 4.2.1.61
   (R)-3-Hydroxyoctadecanoyl-[acyl-carrier protein] => H2O + Trans-octadec-2-enoyl-[acyl-carrier protein]  (cytosol)
   Genes: fabZ [WP_054066942_1] or fabA [WP_054067773_1]

31. Enoyl-[acyl-carrier-protein] reductase (NADH) (n-C18:0), EC 1.3.1.9
   H+ + NADH + Trans-octadec-2-enoyl-[acyl-carrier protein] => NAD+ + Octadecanoyl-ACP (n-C18:0ACP)  (cytosol)
   Genes: fabI [WP_054065560_1]

32. Enoyl-[acyl-carrier-protein] reductase (NADPH) (n-C18:0), EC 1.3.1.10
   H+ + NADPH + Trans-octadec-2-enoyl-[acyl-carrier protein] => NADP+ + Octadecanoyl-ACP (n-C18:0ACP)  (cytosol)
   Genes: fabI [WP_054065560_1] or fabI [WP_054065939_1]

33. Acyl-[acyl-carrier-protein] synthetase (n-C14:0), EC 6.2.1.20
   Acyl carrier protein + ATP + Tetradecanoate (n-C14:0) => AMP + Myristoyl-ACP (n-C14:0ACP) + Diphosphate  (cytosol)
   Genes: B5M06_RS04560 [WP_054065699_1]

34. Acyl-[acyl-carrier-protein] synthetase  (n-C14:1), EC 6.2.1.20
   Acyl carrier protein + ATP + Tetradecenoate (n-C14:1) => AMP + Diphosphate + Cis-tetradec-7-enoyl-[acyl-carrier protein] (n-C14:1)  (cytosol)
   Genes: B5M06_RS04560 [WP_054065699_1]

35. 3-oxoacyl-[acyl-carrier-protein] synthase (n-C16:1), EC 2.3.1.41
   H+ + Malonyl-[acyl-carrier protein] + Cis-tetradec-7-enoyl-[acyl-carrier protein] (n-C14:1) => 3-oxo-cis-palm-9-eoyl-[acyl-carrier protein] + Acyl carrier protein + CO2  (cytosol)
   Genes: fabF [WP_054067455_1] or B5M06_RS02170 [WP_054067458_1] or fabB [WP_054067772_1]

36. 3-oxoacyl-[acyl-carrier-protein] reductase (n-C16:1), EC 1.1.1.100
   3-oxo-cis-palm-9-eoyl-[acyl-carrier protein] + H+ + NADPH => (R)-3-hydroxy-cis-palm-9-eoyl-[acyl-carrier protein] + NADP+  (cytosol)
   Genes: B5M06_RS12950 [WP_054066312_1] or phbB [WP_054067054_1] or fabG [WP_054067456_1]

37. 3-hydroxyacyl-[acyl-carrier-protein] dehydratase (n-C16:1), EC 4.2.1.61
   (R)-3-hydroxy-cis-palm-9-eoyl-[acyl-carrier protein] => H2O + Trans-3-cis-9-palmitoleoyl-[acyl-carrier protein]  (cytosol)
   Genes: fabZ [WP_054066942_1] or fabA [WP_054067773_1]

38. Enoyl-[acyl-carrier-protein] reductase (NADH) (n-C16:1), EC 1.3.1.9
   H+ + NADH + Trans-3-cis-9-palmitoleoyl-[acyl-carrier protein] => Cis-hexadec-9-enoyl-[acyl-carrier protein] (n-C16:1) + NAD+  (cytosol)
   Genes: fabI [WP_054065560_1]

39. 3-oxoacyl-[acyl-carrier-protein] synthase (n-C18:1), EC 2.3.1.179
   H+ + Cis-hexadec-9-enoyl-[acyl-carrier protein] (n-C16:1) + Malonyl-[acyl-carrier protein] => 3-oxo-cis-vacc-11-enoyl-[acyl-carrier protein] + Acyl carrier protein + CO2  (cytosol)
   Genes: fabF [WP_054067455_1] or B5M06_RS02170 [WP_054067458_1] or fabB [WP_054067772_1]

40. 3-oxoacyl-[acyl-carrier-protein] reductase (n-C18:1), EC 1.1.1.100
   3-oxo-cis-vacc-11-enoyl-[acyl-carrier protein] + H+ + NADPH => (R)-3-hydroxy-cis-vacc-11-enoyl-[acyl-carrier protein] + NADP+  (cytosol)
   Genes: B5M06_RS12950 [WP_054066312_1] or phbB [WP_054067054_1] or fabG [WP_054067456_1]

41. 3-hydroxyacyl-[acyl-carrier-protein] dehydratase (n-C18:1), EC 4.2.1.61
   (R)-3-hydroxy-cis-vacc-11-enoyl-[acyl-carrier protein] => H2O + Trans-3-cis-11-vacceoyl-[acyl-carrier protein]  (cytosol)
   Genes: fabZ [WP_054066942_1] or fabA [WP_054067773_1]

42. Enoyl-[acyl-carrier-protein] reductase (NADH) (n-C18:1), EC 1.3.1.9
   H+ + NADH + Trans-3-cis-11-vacceoyl-[acyl-carrier protein] => NAD+ + Cis-octadec-11-enoyl-[acyl-carrier protein] (n-C18:1)  (cytosol)
   Genes: fabI [WP_054065560_1]

43. Enoyl-[acyl-carrier-protein] reductase (NADPH) (n-C18:1), EC 1.3.1.10
   H+ + NADPH + Trans-3-cis-11-vacceoyl-[acyl-carrier protein] => NADP+ + Cis-octadec-11-enoyl-[acyl-carrier protein] (n-C18:1)  (cytosol)
   Genes: fabI [WP_054065560_1] or fabI [WP_054065939_1]

44. Acyl-[acyl-carrier-protein] synthetase  (n-C16:0), EC 6.2.1.20
   Acyl carrier protein + ATP + Hexadecanoate (n-C16:0) => AMP + Palmitoyl-ACP (n-C16:0ACP) + Diphosphate  (cytosol)
   Genes: B5M06_RS04560 [WP_054065699_1]

45. Acyl-[acyl-carrier-protein] synthetase  (n-C16:1)
   Acyl carrier protein + ATP + Hexadecenoate (n-C16:1) => AMP + Cis-hexadec-9-enoyl-[acyl-carrier protein] (n-C16:1) + Diphosphate  (cytosol)
   Genes: B5M06_RS04560 [WP_054065699_1]

46. Acyl-[acyl-carrier-protein] synthetase  (n-C18:1)
   Acyl carrier protein + ATP + Octadecenoate (n-C18:1) => AMP + Cis-octadec-11-enoyl-[acyl-carrier protein] (n-C18:1) + Diphosphate  (cytosol)
   Genes: B5M06_RS04560 [WP_054065699_1]

47. Acyl-[acyl-carrier-protein] synthetase  (n-C18:0), EC 6.2.1.20
   Acyl carrier protein + ATP + Octadecanoate (n-C18:0) => AMP + Octadecanoyl-ACP (n-C18:0ACP) + Diphosphate  (cytosol)
   Genes: B5M06_RS04560 [WP_054065699_1]

48. Acyl-[acyl-carrier-protein] synthetase  (n-C12:0), EC 6.2.1.
   Acyl carrier protein + ATP + Dodecanoate (n-C12:0) => AMP + Dodecanoyl-ACP (n-C12:0ACP) + Diphosphate  (cytosol)
   Genes: B5M06_RS04560 [WP_054065699_1]

49. Acyl-[acyl-carrier-protein] synthetase  (n-C8:0), EC 6.2.1.
   Acyl carrier protein + ATP + Octanoate (n-C8:0) => AMP + Octanoyl-ACP (n-C8:0ACP) + Diphosphate  (cytosol)
   Genes: B5M06_RS04560 [WP_054065699_1]

50. Enoyl-[acyl-carrier-protein] reductase (NADPH) (n-C16:1), EC 1.3.1.10
   H+ + NADPH + Trans-3-cis-9-palmitoleoyl-[acyl-carrier protein] => Cis-hexadec-9-enoyl-[acyl-carrier protein] (n-C16:1) + NADP+  (cytosol)
   Genes: fabI [WP_054065560_1] or fabI [WP_054065939_1]

51. Enoyl-[acyl-carrier-protein] reductase (NADPH) (n-C16:0), EC 1.3.1.10
   H+ + NADPH + Trans-Hexadec-2-enoyl-[acyl-carrier protein] => NADP+ + Palmitoyl-ACP (n-C16:0ACP)  (cytosol)
   Genes: fabI [WP_054065560_1] or fabI [WP_054065939_1]

52. Enoyl-[acyl-carrier-protein] reductase (NADPH) (n-C14:0), EC 2.3.1.86
   H+ + NADPH + Trans-Tetradec-2-enoyl-[acyl-carrier protein] => Myristoyl-ACP (n-C14:0ACP) + NADP+  (cytosol)
   Genes: fabI [WP_054065560_1] or fabI [WP_054065939_1]

53. Enoyl-[acyl-carrier-protein] reductase (NADPH) (n-C12:0), EC 2.3.1.86
   H+ + NADPH + Trans-Dodec-2-enoyl-[acyl-carrier protein] => Dodecanoyl-ACP (n-C12:0ACP) + NADP+  (cytosol)
   Genes: fabI [WP_054065560_1] or fabI [WP_054065939_1]

54. Enoyl-[acyl-carrier-protein] reductase (NADPH) (n-C10:0), EC 2.3.1.86
   H+ + NADPH + Trans-Dec-2-enoyl-[acyl-carrier protein] => Decanoyl-ACP (n-C10:0ACP) + NADP+  (cytosol)
   Genes: fabI [WP_054065560_1] or fabI [WP_054065939_1]

55. Trans-2-decenoyl-ACP isomerase
   Trans-Dec-2-enoyl-[acyl-carrier protein] <=> Cis-dec-3-enoyl-[acyl-carrier protein] (n-C10:1)  (cytosol)
   Genes: fabA [WP_054067773_1]

56. 3-oxoacyl-[acyl-carrier-protein] synthase (n-C12:1), EC 2.3.1.41
   Cis-dec-3-enoyl-[acyl-carrier protein] (n-C10:1) + H+ + Malonyl-[acyl-carrier protein] => 3-oxo-cis-dodec-5-enoyl-[acyl-carrier protein] + Acyl carrier protein + CO2  (cytosol)
   Genes: fabF [WP_054067455_1] or B5M06_RS02170 [WP_054067458_1] or fabB [WP_054067772_1]

57. 3-oxoacyl-[acyl-carrier-protein] reductase (n-C12:1), EC 1.1.1.100
   3-oxo-cis-dodec-5-enoyl-[acyl-carrier protein] + H+ + NADPH => (R)-3-hydroxy-cis-dodec-5-enoyl-[acyl-carrier protein] + NADP+  (cytosol)
   Genes: B5M06_RS12950 [WP_054066312_1] or phbB [WP_054067054_1] or fabG [WP_054067456_1]

58. 3-hydroxyacyl-[acyl-carrier-protein] dehydratase (n-C12:1), EC 4.2.1.61
   (R)-3-hydroxy-cis-dodec-5-enoyl-[acyl-carrier protein] => H2O + Trans-3-cis-5-dodecenoyl-[acyl-carrier protein]  (cytosol)
   Genes: fabZ [WP_054066942_1] or fabA [WP_054067773_1]

59. Enoyl-[acyl-carrier-protein] reductase (NADH) (n-C12:1), EC 1.3.1.9
   H+ + NADH + Trans-3-cis-5-dodecenoyl-[acyl-carrier protein] => Cis-dodec-5-enoyl-[acyl-carrier protein] (n-C12:1) + NAD+  (cytosol)
   Genes: fabI [WP_054065560_1]

60. 3-oxoacyl-[acyl-carrier-protein] synthase (n-C14:1), EC 2.3.1.41
   Cis-dodec-5-enoyl-[acyl-carrier protein] (n-C12:1) + H+ + Malonyl-[acyl-carrier protein] => 3-oxo-cis-myristol-7-eoyl-[acyl-carrier protein] + Acyl carrier protein + CO2  (cytosol)
   Genes: fabF [WP_054067455_1] or B5M06_RS02170 [WP_054067458_1] or fabB [WP_054067772_1]

61. 3-oxoacyl-[acyl-carrier-protein] reductase (n-C14:1), EC 1.1.1.100
   3-oxo-cis-myristol-7-eoyl-[acyl-carrier protein] + H+ + NADPH => (R)-3-hydroxy-cis-myristol-7-eoyl-[acyl-carrier protein] + NADP+  (cytosol)
   Genes: B5M06_RS12950 [WP_054066312_1] or phbB [WP_054067054_1] or fabG [WP_054067456_1]

62. 3-hydroxyacyl-[acyl-carrier-protein] dehydratase (n-C14:1), EC 4.2.1.61
   (R)-3-hydroxy-cis-myristol-7-eoyl-[acyl-carrier protein] => H2O + Trans-3-cis-7-myristoleoyl-[acyl-carrier protein]  (cytosol)
   Genes: fabZ [WP_054066942_1] or fabA [WP_054067773_1]

63. Enoyl-[acyl-carrier-protein] reductase (NADH) (n-C14:1), EC 1.3.1.9
   H+ + NADH + Trans-3-cis-7-myristoleoyl-[acyl-carrier protein] => NAD+ + Cis-tetradec-7-enoyl-[acyl-carrier protein] (n-C14:1)  (cytosol)
   Genes: fabI [WP_054065560_1]

64. Enoyl-[acyl-carrier-protein] reductase (NADPH) (n-C14:1), EC 1.3.1.10
   H+ + NADPH + Trans-3-cis-7-myristoleoyl-[acyl-carrier protein] => NADP+ + Cis-tetradec-7-enoyl-[acyl-carrier protein] (n-C14:1)  (cytosol)
   Genes: fabI [WP_054065560_1] or fabI [WP_054065939_1]

65. Enoyl-[acyl-carrier-protein] reductase (NADPH) (n-C12:1), EC 1.3.1.10
   H+ + NADPH + Trans-3-cis-5-dodecenoyl-[acyl-carrier protein] => Cis-dodec-5-enoyl-[acyl-carrier protein] (n-C12:1) + NADP+  (cytosol)
   Genes: fabI [WP_054065560_1] or fabI [WP_054065939_1]

66. Enoyl-[acyl-carrier-protein] reductase (NADPH) (n-C8:0), EC 2.3.1.86
   H+ + NADPH + Trans-Oct-2-enoyl-[acyl-carrier protein] => NADP+ + Octanoyl-ACP (n-C8:0ACP)  (cytosol)
   Genes: fabI [WP_054065560_1] or fabI [WP_054065939_1]

67. Enoyl-[acyl-carrier-protein] reductase (NADPH) (n-C6:0), EC 2.3.1.86
   H+ + NADPH + Trans-Hex-2-enoyl-[acyl-carrier protein] => Hexanoyl-ACP (n-C6:0ACP) + NADP+  (cytosol)
   Genes: fabI [WP_054065560_1] or fabI [WP_054065939_1]

68. Enoyl-[acyl-carrier-protein] reductase (NADPH) (n-C4:0), EC 2.3.1.86
   But-2-enoyl-[acyl-carrier protein] + H+ + NADPH => Butyryl-ACP (n-C4:0ACP) + NADP+  (cytosol)
   Genes: fabI [WP_054065560_1] or fabI [WP_054065939_1]

69. D-alanine-D-alanine ligase (reversible), EC 6.3.2.4
   2 D-Alanine + ATP <=> ADP + D-Alanyl-D-alanine + H+ + Phosphate  (cytosol)
   Genes: B5M06_RS02350 [WP_054067492_1]

70. UDP-N-acetylmuramoyl-L-alanyl-D-glutamyl-meso-2,6-diaminopimeloyl-D-alanyl-D-alanine synthetase, EC 6.3.2.10
   D-Alanyl-D-alanine + ATP + UDP-N-acetylmuramoyl-L-alanyl-D-gamma-glutamyl-meso-2,6-diaminopimelate => ADP + H+ + Phosphate + UDP-N-acetylmuramoyl-L-alanyl-D-glutamyl-meso-2,6-diaminopimeloyl-D-alanyl-D-alanine  (cytosol)
   Genes: B5M06_RS02380 [WP_054067498_1]

71. Phospho-N-acetylmuramoyl-pentapeptide-transferase (meso-2,6-diaminopimelate), EC 2.7.8.13
   Undecaprenyl phosphate + UDP-N-acetylmuramoyl-L-alanyl-D-glutamyl-meso-2,6-diaminopimeloyl-D-alanyl-D-alanine => Undecaprenyl-diphospho-N-acetylmuramoyl-L-alanyl-D-glutamyl-meso-2,6-diaminopimeloyl-D-alanyl-D-alanine + UMP  (cytosol)
   Genes: mraY [WP_054067497_1]

72. UDP-N-acetylglucosamine-N-acetylmuramyl-(pentapeptide)pyrophosphoryl-undecaprenol N-acetylglucosamine transferase, EC 2.4.1.227
   UDP-N-acetyl-D-glucosamine + Undecaprenyl-diphospho-N-acetylmuramoyl-L-alanyl-D-glutamyl-meso-2,6-diaminopimeloyl-D-alanyl-D-alanine => H+ + Undecaprenyl-diphospho-N-acetylmuramoyl-(N-acetylglucosamine)-L-ala-D-glu-meso-2,6-diaminopimeloyl-D-ala-D-ala + UDP  (cytosol)
   Genes: murG [WP_054067494_1]

73. Fatty-acid-CoA ligase (decanoate transport via vectoral Co-A coupling)
   ATP [cytosol] + CoA [cytosol] + Decanoate (n-C10:0) [periplasm] + H+ [periplasm] => AMP [cytosol] + Decanoyl-CoA (n-C10:0CoA) [cytosol] + H+ [cytosol] + Diphosphate [cytosol]
   Genes: B5M06_RS05915 [WP_054065825_1] or B5M06_RS11425 [WP_054066885_1]

74. Fatty-acid-CoA ligase (dodecanoate transport via vectoral Co-A coupling)
   ATP [cytosol] + CoA [cytosol] + Dodecanoate (n-C12:0) [periplasm] + H+ [periplasm] => AMP [cytosol] + Dodecanoyl-CoA (n-C12:0CoA) [cytosol] + H+ [cytosol] + Diphosphate [cytosol]
   Genes: B5M06_RS05915 [WP_054065825_1] or B5M06_RS11425 [WP_054066885_1]

75. Fatty-acid-CoA ligase (tetradecanoate transport via vectoral Co-A coupling)
   ATP [cytosol] + CoA [cytosol] + H+ [periplasm] + Tetradecanoate (n-C14:0) [periplasm] => AMP [cytosol] + H+ [cytosol] + Diphosphate [cytosol] + Tetradecanoyl-CoA (n-C14:0CoA) [cytosol]
   Genes: B5M06_RS05915 [WP_054065825_1] or B5M06_RS11425 [WP_054066885_1]

76. Fatty-acid-CoA thioesterase (tetradecanoate), EC 3.1.2.2
   H2O + Tetradecanoyl-CoA (n-C14:0CoA) => CoA + H+ + Tetradecanoate (n-C14:0)  (cytosol)
   Genes: B5M06_RS10635 [WP_054066449_1]

77. Fatty-acid-CoA ligase (tetradecenoate transport via vectoral Co-A coupling)
   ATP [cytosol] + CoA [cytosol] + H+ [periplasm] + Tetradecenoate (n-C14:1) [periplasm] => AMP [cytosol] + H+ [cytosol] + Diphosphate [cytosol] + Tetradecenoyl-CoA (n-C14:1CoA) [cytosol]
   Genes: B5M06_RS05915 [WP_054065825_1] or B5M06_RS11425 [WP_054066885_1]

78. Fatty-acid-CoA ligase (hexadecanoate transport via vectoral Co-A coupling)
   ATP [cytosol] + CoA [cytosol] + H+ [periplasm] + Hexadecanoate (n-C16:0) [periplasm] => AMP [cytosol] + H+ [cytosol] + Palmitoyl-CoA (n-C16:0CoA) [cytosol] + Diphosphate [cytosol]
   Genes: B5M06_RS05915 [WP_054065825_1] or B5M06_RS11425 [WP_054066885_1]

79. Fatty-acid-CoA thioesterase (hexadecanoate), EC 3.1.2.22
   H2O + Palmitoyl-CoA (n-C16:0CoA) => CoA + H+ + Hexadecanoate (n-C16:0)  (cytosol)
   Genes: B5M06_RS10635 [WP_054066449_1]

80. Fatty-acid-CoA ligase (hexadecenoate transport via vectoral Co-A coupling)
   ATP [cytosol] + CoA [cytosol] + H+ [periplasm] + Hexadecenoate (n-C16:1) [periplasm] => AMP [cytosol] + H+ [cytosol] + Hexadecenoyl-CoA (n-C16:1CoA) [cytosol] + Diphosphate [cytosol]
   Genes: B5M06_RS05915 [WP_054065825_1] or B5M06_RS11425 [WP_054066885_1]

81. Fatty-acid-CoA thioesterase (hexadecenoate)
   H2O + Hexadecenoyl-CoA (n-C16:1CoA) => CoA + H+ + Hexadecenoate (n-C16:1)  (cytosol)
   Genes: B5M06_RS10635 [WP_054066449_1]

82. Fatty-acid-CoA ligase (octadecanoate transport via vectoral Co-A coupling)
   ATP [cytosol] + CoA [cytosol] + H+ [periplasm] + Octadecanoate (n-C18:0) [periplasm] => AMP [cytosol] + H+ [cytosol] + Diphosphate [cytosol] + Stearoyl-CoA (n-C18:0CoA) [cytosol]
   Genes: B5M06_RS05915 [WP_054065825_1] or B5M06_RS11425 [WP_054066885_1]

83. Fatty-acid-CoA ligase (octadecenoate transport via vectoral Co-A coupling)
   ATP [cytosol] + CoA [cytosol] + H+ [periplasm] + Octadecenoate (n-C18:1) [periplasm] => AMP [cytosol] + H+ [cytosol] + Octadecenoyl-CoA (n-C18:1CoA) [cytosol] + Diphosphate [cytosol]
   Genes: B5M06_RS05915 [WP_054065825_1] or B5M06_RS11425 [WP_054066885_1]

84. Fatty-acid-CoA ligase (hexanoate transport via vectoral Co-A coupling)
   ATP [cytosol] + CoA [cytosol] + H+ [periplasm] + Hexanoate (n-C6:0) [periplasm] => AMP [cytosol] + H+ [cytosol] + Hexanoyl-CoA (n-C6:0CoA) [cytosol] + Diphosphate [cytosol]
   Genes: B5M06_RS05915 [WP_054065825_1] or B5M06_RS11425 [WP_054066885_1]

85. Fatty-acid-CoA ligase (octanoate transport via vectoral Co-A coupling)
   ATP [cytosol] + CoA [cytosol] + H+ [periplasm] + Octanoate (n-C8:0) [periplasm] => AMP [cytosol] + H+ [cytosol] + Octanoyl-CoA (n-C8:0CoA) [cytosol] + Diphosphate [cytosol]
   Genes: B5M06_RS05915 [WP_054065825_1] or B5M06_RS11425 [WP_054066885_1]

86. Fatty-acid-CoA thioesterase (octanoate)
   H2O + Octanoyl-CoA (n-C8:0CoA) => CoA + H+ + Octanoate (n-C8:0)  (cytosol)

87. Glucosamine-1-phosphate N-acetyltransferase, EC 2.3.1.157
   Acetyl-CoA + D-Glucosamine 1-phosphate => N-Acetyl-D-glucosamine 1-phosphate + CoA + H+  (cytosol)
   Genes: WP_054065134.1 or B5M06_RS06040 [WP_054065831_1]

88. UDP-N-acetylglucosamine diphosphorylase, EC 2.7.7.23
   N-Acetyl-D-glucosamine 1-phosphate + H+ + UTP => Diphosphate + UDP-N-acetyl-D-glucosamine  (cytosol)
   Genes: WP_054065134.1 or B5M06_RS06040 [WP_054065831_1]

89. UDP-N-acetylglucosamine 1-carboxyvinyltransferase, EC 2.5.1.7
   Phosphoenolpyruvate + UDP-N-acetyl-D-glucosamine => Phosphate + UDP-N-acetyl-3-O-(1-carboxyvinyl)-D-glucosamine  (cytosol)
   Genes: murA [WP_054067343_1]

90. UDP-N-acetylenolpyruvoylglucosamine reductase, EC 1.3.1.98
   H+ + NADPH + UDP-N-acetyl-3-O-(1-carboxyvinyl)-D-glucosamine => NADP+ + UDP-N-acetylmuramate  (cytosol)
   Genes: murB [WP_054066914_1]

91. UDP-N-acetylmuramoyl-L-alanine synthetase, EC 6.3.2.8
   L-Alanine + ATP + UDP-N-acetylmuramate => ADP + H+ + Phosphate + UDP-N-acetylmuramoyl-L-alanine  (cytosol)
   Genes: murC [WP_054067493_1]

92. UDP-N-acetylmuramoyl-L-alanyl-D-glutamate synthetase, EC 6.3.2.9
   ATP + D-Glutamate + UDP-N-acetylmuramoyl-L-alanine => ADP + H+ + Phosphate + UDP-N-acetylmuramoyl-L-alanyl-D-glutamate  (cytosol)
   Genes: murD [WP_054067496_1]

93. UDP-N-acetylmuramoyl-L-alanyl-D-glutamyl-meso-2,6-diaminopimelate synthetase, EC 6.3.2.13
   Meso-2,6-Diaminoheptanedioate + ATP + UDP-N-acetylmuramoyl-L-alanyl-D-glutamate => ADP + H+ + Phosphate + UDP-N-acetylmuramoyl-L-alanyl-D-gamma-glutamyl-meso-2,6-diaminopimelate  (cytosol)
   Genes: WP_054067499.1

94. Alpha-D-glucose cytidylyltransferase, EC 2.7.7.33
   CTP + D-Glucose 1-phosphate + H+ <=> Diphosphate + CDP-glucose  (cytosol)

95. CDP glucose 4 6 dehydratase, EC 4.2.1.45
   CDP-glucose => H2O + CDP-4-dehydro-6-deoxy-D-glucose  (cytosol)

96. CDP 4 dehydro 6 deoxyglucose reductase
   H+ + NADH + CDP-4-dehydro-6-deoxy-D-glucose => H2O + NAD+ + CDP-4-dehydro-3-6-dideoxy-D-glucose  (cytosol)

97. CDP abequose synthase
   H+ + NADH + CDP-4-dehydro-3-6-dideoxy-D-glucose => NAD+ + CDP-abequose  (cytosol)

98. Abequosyl transferase
   CDP-abequose + Undecaprenyl diphosphate galactose-rhamnose-mannose => CDP + H+ + Undecaprenyl diphosphate galactose-rhamnose-mannose-abequose  (cytosol)

99. O-antigen Acetyl-Transferase
   Acetyl-CoA + Undecaprenyl diphosphate galactose-rhamnose-mannose-abequose => CoA + Undecaprenyl diphosphate galactose-rhamnose-mannose-abequose-acetyl  (cytosol)

100. Glucose-1-phosphate thymidylyltransferase, EC 2.7.7.24
   DTTP + D-Glucose 1-phosphate + H+ => DTDPglucose + Diphosphate  (cytosol)
   Genes: rfbA [WP_054067763_1]

101. DTDPglucose 4,6-dehydratase, EC 4.2.1.46
   DTDPglucose => DTDP-4-dehydro-6-deoxy-D-glucose + H2O  (cytosol)
   Genes: rfbB [WP_054067765_1]

102. DTDP-4-dehydrorhamnose 3,5-epimerase, EC 5.1.3.13
   DTDP-4-dehydro-6-deoxy-D-glucose => DTDP-4-dehydro-6-deoxy-L-mannose  (cytosol)
   Genes: rfbC [WP_054067762_1]

103. DTDP-4-dehydrorhamnose reductase, EC 1.1.1.133
   DTDP-4-dehydro-6-deoxy-L-mannose + H+ + NADPH => DTDP-L-rhamnose + NADP+  (cytosol)
   Genes: rfbD [WP_054067764_1]

104. Rhamnosyl transferase
   DTDP-L-rhamnose + Undecaprenyl diphosphate galactose => DTDP + H+ + Undecaprenyl diphosphate galactose-rhamnose  (cytosol)

105. Mannosyl transferase
   GDP-D-mannose + Undecaprenyl diphosphate galactose-rhamnose => GDP + H+ + Undecaprenyl diphosphate galactose-rhamnose-mannose  (cytosol)

106. UTP-glucose-1-phosphate uridylyltransferase (irreversible), EC 2.7.7.9
   D-Glucose 1-phosphate + H+ + UTP => Diphosphate + UDPglucose  (cytosol)
   Genes: galU [WP_054066539_1]

107. Glutamine-fructose-6-phosphate transaminase, EC 2.6.1.16
   D-Fructose 6-phosphate + L-Glutamine => D-Glucosamine 6-phosphate + L-Glutamate  (cytosol)
   Genes: glmS [WP_054065137_1]

108. Phosphoglucosamine mutase, EC 5.4.2.10
   D-Glucosamine 1-phosphate <=> D-Glucosamine 6-phosphate  (cytosol)
   Genes: glmM [WP_054065509_1]

109. Glutamate racemase, EC 5.1.1.3
   D-Glutamate <=> L-Glutamate  (cytosol)
   Genes: murI [WP_054066990_1]

110. Mannose-1-phosphate guanylyltransferase (GDP), EC 2.7.7.22
   GDP + H+ + D-Mannose 1-phosphate => GDP-D-mannose + Phosphate  (cytosol)
   Genes: B5M06_RS06040 [WP_054065831_1]

111. Myo-inositol 1-phosphatase, EC 3.1.3.25
   H2O + 1D-myo-Inositol 1-phosphate => Myo-Inositol + Phosphate  (cytosol)
   Genes: B5M06_RS10855 [WP_054066652_1]

112. Undecaprenyl-diphosphatase
   H2O + Undecaprenyl diphosphate => H+ + Phosphate + Undecaprenyl phosphate  (cytosol)
   Genes: B5M06_RS05645 [WP_054067153_1]

113. Undecaprenol-phosphate galactosephosphotransferase
   2 H+ + Undecaprenyl phosphate + UDPgalactose => UMP + Undecaprenyl diphosphate galactose  (cytosol)

Genes: fabZ, fabA, B5M06_RS12950, phbB, fabG, fabF, B5M06_RS02170, fabB, B5M06_RS04560, B5M06_RS02350, fabI, B5M06_RS10635, B5M06_RS05915, B5M06_RS11425, WP_054065134.1, B5M06_RS06040, rfbA, galU, glmS, murI, B5M06_RS10855, mraY, glmM, rfbC, rfbD, rfbB, WP_054067499.1, murA, murG, murD, murC, murB, B5M06_RS05645, B5M06_RS02380

Subsystem: Cell Envelope Biosynthesis